Isopentenyl diphosphate biosynthesis via DXP pathway in Thiocapsa marina 5811

Class: Isoprenoid biosynthesis. Proteins placed by automatic annotation (unreviewed entries).

Sub-pathway: isopentenyl diphosphate from 1-deoxy-D-xylulose 5-phosphate
Step 1 of 6: 1-deoxy-D-xylulose-5-phosphate reductoisomerase (EC 1.1.1.267). Genes: dxr (ThimaDRAFT_2153, F9UAI3)
  2-C-methyl-D-erythritol 4-phosphate + NADP(+) = 1-deoxy-D-xylulose 5-phosphate + NADPH + H(+) [RHEA:13717]
Step 2 of 6: 2-C-methyl-D-erythritol 4-phosphate cytidylyltransferase (EC 2.7.7.60). Genes: ispD (ThimaDRAFT_2312, F9UBL0)
  2-C-methyl-D-erythritol 4-phosphate + CTP + H(+) = 4-CDP-2-C-methyl-D-erythritol + diphosphate [RHEA:13429]
Step 3 of 6: 4-(cytidine 5'-diphospho)-2-C-methyl-D-erythritol kinase (EC 2.7.1.148). Genes: ispE (ThimaDRAFT_0288, F9U5T7)
  4-CDP-2-C-methyl-D-erythritol + ATP = 4-CDP-2-C-methyl-D-erythritol 2-phosphate + ADP + H(+) [RHEA:18437]
Step 4 of 6: 2-C-methyl-D-erythritol 2,4-cyclodiphosphate synthase (EC 4.6.1.12). Genes: ispF (ThimaDRAFT_2313, F9UBL1)
  4-CDP-2-C-methyl-D-erythritol 2-phosphate = 2-C-methyl-D-erythritol 2,4-cyclic diphosphate + CMP [RHEA:23864]
Step 5 of 6: (E)-4-hydroxy-3-methylbut-2-enyl-diphosphate synthase (flavodoxin) (EC 1.17.7.3). Genes: ispG (ThimaDRAFT_4618, F9UI65)
  (2E)-4-hydroxy-3-methylbut-2-enyl diphosphate + oxidized [flavodoxin] + H2O + 2 H(+) = 2-C-methyl-D-erythritol 2,4-cyclic diphosphate + reduced [flavodoxin] [RHEA:43604]
Step 6 of 6: 4-hydroxy-3-methylbut-2-enyl diphosphate reductase (EC 1.17.7.4). Genes: ispH (ThimaDRAFT_4242, F9UH69)
  dimethylallyl diphosphate + 2 oxidized [2Fe-2S]-[ferredoxin] + H2O = (2E)-4-hydroxy-3-methylbut-2-enyl diphosphate + 2 reduced [2Fe-2S]-[ferredoxin] + 2 H(+) [RHEA:24825]
  isopentenyl diphosphate + 2 oxidized [2Fe-2S]-[ferredoxin] + H2O = (2E)-4-hydroxy-3-methylbut-2-enyl diphosphate + 2 reduced [2Fe-2S]-[ferredoxin] + 2 H(+) [RHEA:24488]
